Lipids in Virgibacillus halodenitrificans PDB F2
Subsystem of EMBL GEMs Virgibacillus halodenitrificans PDB F2, a genome-scale metabolic model of Virgibacillus halodenitrificans PDB F2. It holds 6 reactions and 6 genes.
The model file names no subsystems; reactions are grouped by the subsystem or pathway that their identifiers have in BiGG, VMH, KEGG or MetaCyc, so a group may be only a fragment of its pathway.

1. Acetyl CoA C acyltransferase  decanoyl CoA, EC 2.3.1.16
   Acetyl-CoA + Decanoyl CoA ⇌ 3-Oxododecanoyl-CoA + CoA  (cytosol)
   Genes: BME96_RS12865 [WP_019378668_1]

2. Acetyl CoA C acyltransferase  dodecanoyl CoA
   Acetyl-CoA + Dodecanoyl CoA n C120CoA ⇌ 3-Oxotetradecanoyl-CoA + CoA  (cytosol)
   Genes: BME96_RS12865 [WP_019378668_1]

3. Acyl CoA dehydrogenase  2 methylbutnoyl CoA, EC 1.3.99.2
   O2 + 2 2-Methylbutanoyl-CoA → 2 H2O + 2 Trans-2-Methylbut-2-enoyl-CoA  (cytosol)
   Genes: BME96_RS10270 [WP_019378463_1] or BME96_RS12860 [WP_071649258_1]

4. Acyl CoA dehydrogenase  decanoyl CoA, EC 1.1.1, 1.3.99.3
   NAD+ + Decanoyl CoA ⇌ Trans-Dec-2-enoyl-CoA + H+ + NADH  (cytosol)
   Genes: BME96_RS17125 [WP_019378237_1] or BME96_RS17130 [WP_071649736_1]

5. Acyl CoA dehydrogenase  dodecanoyl CoA
   NAD+ + Dodecanoyl CoA n C120CoA ⇌ H+ + NADH + Trans Dodec 2 enoyl CoA  (cytosol)
   Genes: BME96_RS17125 [WP_019378237_1] or BME96_RS17130 [WP_071649736_1]

6. 3 hydroxyacyl CoA dehydrogenase
   NAD+ + 3-Hydroxy-2-methylpropanoate → H+ + NADH + S Methylmalonate semialdehyde  (cytosol)
   Genes: BME96_RS12870 [WP_071649259_1]